Molybdopterin biosynthesis in Micromonospora haikouensis

Class: Cofactor biosynthesis. Proteins placed by automatic annotation (unreviewed entries).

Member: molybdopterin molybdotransferase (EC 2.10.1.1). Genes: TK50_05645 (A0A0D0VWE5), TK50_01335 (A0A0D0WZD2)
  adenylyl-molybdopterin + molybdate = Mo-molybdopterin + AMP + H(+) [RHEA:35047]
Member: GTP 3',8-cyclase (EC 4.1.99.22). Genes: moaA (TK50_01270, A0A0D0UZW7)
  GTP + AH2 + S-adenosyl-L-methionine = (8S)-3',8-cyclo-7,8-dihydroguanosine 5'-triphosphate + 5'-deoxyadenosine + L-methionine + A + H(+) [RHEA:49576]
Member: cyclic pyranopterin monophosphate synthase (EC 4.6.1.17). Genes: moaC (TK50_01345, A0A0D0UZX9)
  (8S)-3',8-cyclo-7,8-dihydroguanosine 5'-triphosphate = cyclic pyranopterin phosphate + diphosphate [RHEA:49580]
